Nucleotide Salvage Pathway in Natranaerobius trueperi DSM 18760
Subsystem of EMBL GEMs Natranaerobius trueperi DSM 18760, a genome-scale metabolic model of Natranaerobius trueperi DSM 18760. It holds 89 reactions and 40 genes.
The model file names no subsystems; reactions are grouped by the subsystem or pathway that their identifiers have in BiGG, VMH, KEGG or MetaCyc, so a group may be only a fragment of its pathway.

- 2',3'-Cyclic UMP + H2O => 3'-UMP + H+ in the periplasm. 2',3'-cyclic-nucleotide phosphodiesterase (UMP) (periplasm) (EC 3.1.4.16), encoded by WP_089022714.1.
- 3'-UMP + H2O => Phosphate + Uridine in the periplasm. 3'-nucleotidase (UMP) (periplasm) (EC 3.1.3.6), encoded by WP_089022714.1.
- 2',3'-Cyclic CMP + H2O => 3'-cmp + H+ in the periplasm. 2',3'-cyclic-nucleotide phosphodiesterase (CMP) (periplasm) (EC 3.1.4.16), encoded by WP_089022714.1.
- 3'-cmp + H2O => Cytidine + Phosphate in the periplasm. 3'-nucleotidase (CMP) (periplasm) (EC 3.1.3.6), encoded by WP_089022714.1.
- 2',3'-Cyclic AMP + H2O => 3'-AMP + H+ in the periplasm. 2',3'-cyclic-nucleotide phosphodiesterase (AMP) (periplasm) (EC 3.1.4.16), encoded by WP_089022714.1.
- 3'-AMP + H2O => Adenosine + Phosphate in the periplasm. 3'-nucleotidase (AMP) (periplasm) (EC 3.1.3.6), encoded by WP_089022714.1.
- 2',3'-Cyclic GMP + H2O => 3'-GMP + H+ in the periplasm. 2',3'-cyclic-nucleotide phosphodiesterase (GMP) (periplasm) (EC 3.1.4.16), encoded by WP_089022714.1.
- 3'-GMP + H2O => Guanosine + Phosphate in the periplasm. 3'-nucleotidase (GMP) (periplasm) (EC 3.1.3.6), encoded by WP_089022714.1.
- AMP + ATP <=> 2 ADP in the cytosol. Adenylate kinase (EC 2.7.4.3), encoded by WP_089022800.1.
- ATP + H+ + H2O => ITP + Ammonium in the cytosol. ATP amine hydrolysis (spontaneous) (EC 3.5.4.18), spontaneous (no gene).
- H2O + ITP => H+ + IDP + Phosphate in the cytosol. Nucleoside-triphosphatase (ITP) (EC 3.6.1.5), encoded by WP_089023149.1.
- H2O + ITP => H+ + IMP + Diphosphate in the cytosol. Nucleoside triphosphate pyrophosphorylase (itp) (EC 3.6.1.8), encoded by WP_089023494.1 or WP_089024594.1.
- H2O + IMP => Inosine + Phosphate in the cytosol. 5'-nucleotidase (IMP) (EC 3.1.3.5), encoded by WP_089024374.1.
- H2O + Inosine => Hypoxanthine + D-Ribose in the cytosol. Inosine hydrolase (EC 3.2.2.8), encoded by WP_089022326.1.
- Hypoxanthine + 5-Phospho-alpha-D-ribose 1-diphosphate => IMP + Diphosphate in the cytosol. Hypoxanthine phosphoribosyltransferase (Hypoxanthine) (EC 2.4.2.8), encoded by WP_089024014.1.
- Inosine + Phosphate <=> Hypoxanthine + Alpha-D-Ribose 1-phosphate in the cytosol. Purine-nucleoside phosphorylase (Inosine) (EC 2.4.2.15), encoded by WP_089023277.1.
- Deoxyinosine + Phosphate <=> 2-Deoxy-D-ribose 1-phosphate + Hypoxanthine in the cytosol. Purine-nucleoside phosphorylase (Deoxyinosine) (EC 2.4.2.4), encoded by WP_089023277.1.
- Deoxyuridine + Phosphate <=> 2-Deoxy-D-ribose 1-phosphate + Uracil in the cytosol. Deoxyuridine phosphorylase (EC 2.4.2.4), encoded by WP_089023276.1 or WP_089023277.1.
- Deoxyadenosine + Phosphate <=> 2-Deoxy-D-ribose 1-phosphate + Adenine in the cytosol. Purine-nucleoside phosphorylase (Deoxyadenosine) (EC 2.4.2.1), encoded by WP_089023277.1.
- Deoxyguanosine + Phosphate <=> 2-Deoxy-D-ribose 1-phosphate + Guanine in the cytosol. Purine-nucleoside phosphorylase (Deoxyguanosine) (EC 2.4.2.4), encoded by WP_089023277.1.
- Phosphate + Thymidine <=> 2-Deoxy-D-ribose 1-phosphate + Thymine in the cytosol. Thymidine phosphorylase (EC 2.4.2.4), encoded by WP_089023276.1.
- Guanine + 5-Phospho-alpha-D-ribose 1-diphosphate => GMP + Diphosphate in the cytosol. Guanine phosphoribosyltransferase (EC 2.4.2.8), encoded by WP_089024014.1 or WP_089024292.1.
- ATP + GMP <=> ADP + GDP in the cytosol. Guanylate kinase (GMP:ATP) (EC 2.7.4.8), encoded by WP_089023137.1.
- GMP + H2O => Guanosine + Phosphate in the cytosol. 5'-nucleotidase (GMP) (EC 3.1.3.5), encoded by WP_089024374.1.
- Guanosine + Phosphate <=> Guanine + Alpha-D-Ribose 1-phosphate in the cytosol. Purine-nucleoside phosphorylase (Guanosine) (EC 2.4.2.15), encoded by WP_089023277.1.
- Adenosine + Phosphate <=> Adenine + Alpha-D-Ribose 1-phosphate in the cytosol. Purine-nucleoside phosphorylase (Adenosine) (EC 2.4.2.1), encoded by WP_089023277.1.
- Adenine + H+ + H2O => Hypoxanthine + Ammonium in the cytosol. Adenine deaminase (EC 3.5.4.2), encoded by WP_089024144.1 or WP_089024584.1.
- Adenine + 5-Phospho-alpha-D-ribose 1-diphosphate => AMP + Diphosphate in the cytosol. Adenine phosphoribosyltransferase (EC 2.4.2.8), encoded by WP_089024292.1.
- Phosphate + Xanthosine <=> Alpha-D-Ribose 1-phosphate + Xanthine in the cytosol. Purine-nucleoside phosphorylase (Xanthosine) (EC 2.4.2.1), encoded by WP_089023277.1.
- Phosphate + Uridine <=> Alpha-D-Ribose 1-phosphate + Uracil in the cytosol. Pyrimidine-nucleoside phosphorylase (uracil) (EC 2.4.2.3), encoded by WP_089023276.1 or WP_089024143.1.
- 5-Phospho-alpha-D-ribose 1-diphosphate + Uracil => Diphosphate + UMP in the cytosol. Uracil phosphoribosyltransferase (EC 2.4.2.9), encoded by WP_089022662.1 or WP_089024264.1.
- H2O + UMP => Phosphate + Uridine in the cytosol. 5'-nucleotidase (UMP) (EC 3.1.3.5), encoded by WP_089024374.1.
- ATP + UMP <=> ADP + UDP in the cytosol. UMP kinase (EC 2.7.4.4), encoded by WP_089023046.1 or WP_089024341.1.
- 5-Phospho-alpha-D-ribose 1-diphosphate + Xanthine => Diphosphate + Xanthosine 5'-phosphate in the cytosol. Xanthine phosphoribosyltransferase (EC 2.4.2.8), encoded by WP_089022990.1.
- H2O + Xanthosine 5'-phosphate => Phosphate + Xanthosine in the cytosol. 5'-nucleotidase (XMP) (EC 3.1.3.5), encoded by WP_089024374.1.
- H2O + Xanthosine => D-Ribose + Xanthine in the cytosol. Xanthosine hydrolase (EC 3.2.2.1), encoded by WP_089022326.1.
- Cytosine + H+ + H2O => Ammonium + Uracil in the cytosol. Cytosine deaminase (EC 3.5.4.1), encoded by WP_089023910.1.
- ATP + CMP <=> ADP + CDP in the cytosol. Cytidylate kinase (CMP) (EC 2.7.4.25), encoded by WP_089024341.1.
- ATP + CDP <=> ADP + CTP in the cytosol. Nucleoside-diphosphate kinase (ATP:CDP) (EC 2.7.4.6), encoded by WP_089024367.1.
- CTP + H2O => CDP + H+ + Phosphate in the cytosol. Nucleoside-triphosphatase (CTP) (EC 3.6.1.5), encoded by WP_089023149.1.
- CDP + Reduced thioredoxin => DCDP + H2O + Oxidized thioredoxin in the cytosol. Ribonucleoside-diphosphate reductase (CDP) (EC 1.17.4.1), encoded by WP_089022856.1 or WP_089022867.1.
- ATP + DCMP <=> ADP + DCDP in the cytosol. Cytidylate kinase (dCMP) (EC 2.7.4.25), encoded by WP_089024341.1.
- ATP + DCDP <=> ADP + DCTP in the cytosol. Nucleoside-diphosphate kinase (ATP:dCDP) (EC 2.7.4.6), encoded by WP_089024367.1.
- DCTP + H2O => DCMP + H+ + Diphosphate in the cytosol. Nucleoside triphosphate pyrophosphorylase (dctp) (EC 3.6.1.65), encoded by WP_089024594.1.
- DCMP + H2O => Deoxycytidine + Phosphate in the cytosol. 5'-nucleotidase (dCMP) (EC 3.1.3.89), encoded by WP_089024374.1.
- Deoxycytidine + H+ + H2O => Deoxyuridine + Ammonium in the cytosol. Deoxycytidine deaminase (EC 3.5.4.5), encoded by WP_089024232.1.
- CTP + H2O => CMP + H+ + Diphosphate in the cytosol. Nucleoside triphosphate pyrophosphorylase (ctp) (EC 3.6.1.8), encoded by WP_089024594.1.
- CTP + Reduced thioredoxin => DCTP + H2O + Oxidized thioredoxin in the cytosol. Ribonucleoside triphosphate reductase  CTP (EC 1.17.4.2), encoded by WP_089022889.1.
- 2 GTP => 2 Diphosphate + Cyclic diguanosine monophosphate in the cytosol. Diguanylate cyclase, encoded by WP_089022253.1 or WP_089022329.1 or WP_089022769.1 or WP_089023025.1 or WP_089023439.1 or WP_089023745.1 or WP_089024110.1.
- GTP + H+ + H2O => Ammonium + XTP in the cytosol. GTP amine hydrolysis (spontaneous), spontaneous (no gene).
- H2O + XTP => H+ + Diphosphate + Xanthosine 5'-phosphate in the cytosol. Nucleoside triphosphate pyrophosphorylase (xtp) (EC 3.6.1.66), encoded by WP_089023494.1.
- H2O + 5-Phosphoguanylyl(3->5)guanosine => 2 GMP + H+ in the cytosol. Linear diguanylate phosphodiesterase, no gene assigned.
- ATP + GDP <=> ADP + GTP in the cytosol. Nucleoside-diphosphate kinase (ATP:GDP) (EC 2.7.4.6), encoded by WP_089024367.1.
- ATP + UDP <=> ADP + UTP in the cytosol. Nucleoside-diphosphate kinase (ATP:UDP) (EC 2.7.4.6), encoded by WP_089024367.1.
- H2O + UTP => H+ + Diphosphate + UMP in the cytosol. Nucleoside triphosphate pyrophosphorylase (utp) (EC 3.6.1.8), encoded by WP_089024594.1.
- Reduced thioredoxin + UTP => DUTP + H2O + Oxidized thioredoxin in the cytosol. Ribonucleoside triphosphate reductase  UTP (EC 1.17.4.2), encoded by WP_089022889.1.
- DUTP + H2O => DUMP + H+ + Diphosphate in the cytosol. DUTP diphosphatase (EC 3.6.1.23), encoded by WP_089023071.1 or WP_089023079.1 or WP_089023082.1 or WP_089024594.1.
- DUMP + H2O => Deoxyuridine + Phosphate in the cytosol. 5'-nucleotidase (dUMP) (EC 3.1.3.89), encoded by WP_089024374.1.
- DUMP + 5,10-Methylenetetrahydrofolate => 7,8-Dihydrofolate + DTMP in the cytosol. Thymidylate synthase (EC 2.1.1.45), encoded by WP_089022839.1.
- ATP + DTMP <=> ADP + DTDP in the cytosol. DTMP kinase (EC 2.7.4.9), encoded by WP_089023650.1.
- ATP + DTDP <=> ADP + DTTP in the cytosol. Nucleoside-diphosphate kinase (ATP:dTDP) (EC 2.7.4.6), encoded by WP_089024367.1.
- DTTP + H2O => DTMP + H+ + Diphosphate in the cytosol. Nucleoside triphosphate pyrophosphorylase (dttp) (EC 3.6.1.19), encoded by WP_089024594.1.
- DTMP + H2O => Phosphate + Thymidine in the cytosol. 5'-nucleotidase (dTMP) (EC 3.1.3.89), encoded by WP_089024374.1.
- ATP + DUMP <=> ADP + DUDP in the cytosol. Uridylate kinase (dUMP) (EC 2.7.4.9), encoded by WP_089023046.1 or WP_089024341.1.
- ATP + DUDP <=> ADP + DUTP in the cytosol. Nucleoside-diphosphate kinase (ATP:dUDP) (EC 2.7.4.6), encoded by WP_089024367.1.
- ATP + H+ + Nicotinate D-ribonucleotide <=> Deamino-NAD+ + Diphosphate in the cytosol. Nicotinate-nucleotide adenylyltransferase (EC 2.7.7.18), encoded by WP_089023393.1.
- CMP + H2O => Cytidine + Phosphate in the cytosol. 5'-nucleotidase (CMP) (EC 3.1.3.91), encoded by WP_089024374.1.
- Cytidine + H+ + H2O => Ammonium + Uridine in the cytosol. Cytidine deaminase (EC 3.5.4.5), encoded by WP_089024232.1.
- AMP + H2O => Adenosine + Phosphate in the cytosol. 5'-nucleotidase (AMP) (EC 3.1.3.5), encoded by WP_089024374.1.
- GTP + H2O => GDP + H+ + Phosphate in the cytosol. Nucleoside-triphosphatase (GTP) (EC 3.6.5.6), encoded by WP_089023149.1.
- GTP + H2O => GMP + H+ + Diphosphate in the cytosol. Nucleoside triphosphate pyrophosphorylase (gtp) (EC 3.6.1.8), encoded by WP_089024594.1.
- ATP + H2O => AMP + H+ + Diphosphate in the cytosol. Nucleoside triphosphate pyrophosphorylase (atp) (EC 3.6.1.8), encoded by WP_089024594.1.
- ADP + Reduced thioredoxin => DADP + H2O + Oxidized thioredoxin in the cytosol. Ribonucleoside-diphosphate reductase (ADP) (EC 1.17.4.1), encoded by WP_089022856.1 or WP_089022867.1.
- ATP + DAMP <=> ADP + DADP in the cytosol. Deoxyadenylate kinase (EC 2.7.4.3), encoded by WP_089022800.1.
- ATP + DADP <=> ADP + DATP in the cytosol. Nucleoside-diphosphate kinase (ATP:dADP) (EC 2.7.4.6), encoded by WP_089024367.1.
- DATP + H+ + H2O => DITP + Ammonium in the cytosol. DATP amine hydrolysis (spontaneous), spontaneous (no gene).
- DITP + H2O => DIMP + H+ + Diphosphate in the cytosol. Nucleoside triphosphate pyrophosphorylase (ditp) (EC 3.6.1.66), encoded by WP_089023494.1 or WP_089024594.1.
- DIMP + H2O => Deoxyinosine + Phosphate in the cytosol. 5'-nucleotidase (dIMP), no gene assigned.
- DATP + H2O => DAMP + H+ + Diphosphate in the cytosol. Nucleoside triphosphate pyrophosphorylase (datp) (EC 3.6.1.19), encoded by WP_089024594.1.
- DAMP + H2O => Deoxyadenosine + Phosphate in the cytosol. 5'-nucleotidase (dAMP) (EC 3.1.3.89), encoded by WP_089024374.1.
- GDP + Reduced thioredoxin => DGDP + H2O + Oxidized thioredoxin in the cytosol. Ribonucleoside-diphosphate reductase (GDP) (EC 1.17.4.1), encoded by WP_089022856.1 or WP_089022867.1.
- ATP + DGMP <=> ADP + DGDP in the cytosol. Deoxyguanylate kinase (dGMP:ATP) (EC 2.7.4.8), encoded by WP_089023137.1.
- ATP + DGDP <=> ADP + DGTP in the cytosol. Nucleoside-diphosphate kinase (ATP:dGDP) (EC 2.7.4.6), encoded by WP_089024367.1.
- DGTP + H2O => DGMP + H+ + Diphosphate in the cytosol. Nucleoside triphosphate pyrophosphorylase (dgtp) (EC 3.6.1.19), encoded by WP_089024594.1.
- DGMP + H2O => Deoxyguanosine + Phosphate in the cytosol. 5'-nucleotidase (dGMP) (EC 3.1.3.89), encoded by WP_089024374.1.
- DGTP + H2O => Deoxyguanosine + Inorganic triphosphate in the cytosol. Nucleoside triphosphate tripolyhydrolase (EC 3.1.5.1), encoded by WP_089024242.1.
- Reduced thioredoxin + UDP => DUDP + H2O + Oxidized thioredoxin in the cytosol. Ribonucleoside-diphosphate reductase (UDP) (EC 1.17.4.1), encoded by WP_089022856.1 or WP_089022867.1.
- ATP + Reduced thioredoxin => DATP + H2O + Oxidized thioredoxin in the cytosol. Ribonucleoside triphosphate reductase  ATP (EC 1.17.4.2), encoded by WP_089022889.1.
- GTP + Reduced thioredoxin => DGTP + H2O + Oxidized thioredoxin in the cytosol. Ribonucleoside triphosphate reductase  GTP (EC 1.17.4.2), encoded by WP_089022889.1.